Prephenate biosynthesis in Photorhabdus luminescens

Class: Metabolic intermediate biosynthesis. Proteins placed by automatic annotation (unreviewed entries).

Sub-pathway: prephenate from chorismate
Step 1 of 1: chorismate mutase (EC 5.4.99.5); prephenate dehydrogenase (EC 1.3.1.12). Genes: SAMN02982990_04463 (A0A1G5RIJ4)
  chorismate = prephenate [RHEA:13897]
  prephenate + NAD(+) = 3-(4-hydroxyphenyl)pyruvate + CO2 + NADH [RHEA:13869]
Step 1 of 1: chorismate mutase (EC 5.4.99.5); prephenate dehydratase (EC 4.2.1.51). Genes: SAMN02982990_04460 (A0A1G5RJ49)
  chorismate = prephenate [RHEA:13897]
  prephenate + H(+) = 3-phenylpyruvate + CO2 + H2O [RHEA:21648]

Not placed at a step:
Other members. Genes: SAMN02982990_00714 (A0A1G5Q108)
